Organism: Mesorhizobium zhangyense. Proteins placed by automatic annotation (unreviewed entries).

Member: D-alanine--D-alanine ligase (EC 6.3.2.4). Genes: ddl (G6N74_07930, A0A7C9VB91)
  2 D-alanine + ATP = D-alanyl-D-alanine + ADP + phosphate + H(+) [RHEA:11224]
Member: UDP-N-acetylmuramate dehydrogenase (EC 1.3.1.98). Genes: murB (G6N74_07935, A0A7C9VBR2)
  UDP-N-acetyl-alpha-D-muramate + NADP(+) = UDP-N-acetyl-3-O-(1-carboxyvinyl)-alpha-D-glucosamine + NADPH + H(+) [RHEA:12248]
Member: glutamate racemase (EC 5.1.1.3). Genes: murI (G6N74_01015, A0A7C9R4E3)
  L-glutamate = D-glutamate [RHEA:12813]
Member: UDP-N-acetylmuramoyl-L-alanine--D-glutamate ligase (EC 6.3.2.9). Genes: murD (G6N74_07955, A0A7C9R656)
  UDP-N-acetyl-alpha-D-muramoyl-L-alanine + D-glutamate + ATP = UDP-N-acetyl-alpha-D-muramoyl-L-alanyl-D-glutamate + ADP + phosphate + H(+) [RHEA:16429]
Member: UDP-N-acetylglucosamine 1-carboxyvinyltransferase (EC 2.5.1.7). Genes: murA (G6N74_04225, A0A7C9R4Y8)
  phosphoenolpyruvate + UDP-N-acetyl-alpha-D-glucosamine = UDP-N-acetyl-3-O-(1-carboxyvinyl)-alpha-D-glucosamine + phosphate [RHEA:18681]
Member: UDP-N-acetylmuramate--L-alanine ligase (EC 6.3.2.8). Genes: murC (G6N74_07940, A0A7C9VBB2)
  UDP-N-acetyl-alpha-D-muramate + L-alanine + ATP = UDP-N-acetyl-alpha-D-muramoyl-L-alanine + ADP + phosphate + H(+) [RHEA:23372]
Member: UDP-N-acetylmuramoyl-L-alanyl-D-glutamate--2,6-diaminopimelate ligase (EC 6.3.2.13). Genes: murE (G6N74_07970, A0A7C9R6T8)
  UDP-N-acetyl-alpha-D-muramoyl-L-alanyl-D-glutamate + meso-2,6-diaminopimelate + ATP = UDP-N-acetyl-alpha-D-muramoyl-L-alanyl-gamma-D-glutamyl-meso-2,6-diaminopimelate + ADP + phosphate + H(+) [RHEA:23676]
Member: peptidoglycan glycosyltransferase (EC 2.4.99.28). Genes: pbpC (G6N74_08295, A0A7C9R629), G6N74_05940 (A0A7C9R679), G6N74_19570 (A0A7C9RCE3), G6N74_01765 (A0A7C9V3X7), mtgA (G6N74_13960, A0A7C9VDE6)
  [GlcNAc-(1->4)-Mur2Ac(oyl-L-Ala-gamma-D-Glu-L-Lys-D-Ala-D-Ala)](n)-di-trans,octa-cis-undecaprenyl diphosphate + beta-D-GlcNAc-(1->4)-Mur2Ac(oyl-L-Ala-gamma-D-Glu-L-Lys-D-Ala-D-Ala)-di-trans,octa-cis-undecaprenyl diphosphate = [GlcNAc-(1->4)-Mur2Ac(oyl-L-Ala-gamma-D-Glu-L-Lys-D-Ala-D-Ala)](n+1)-di-trans,octa-cis-undecaprenyl diphosphate + di-trans,octa-cis-undecaprenyl diphosphate + H(+) [RHEA:23708]
Member: UDP-N-acetylmuramoyl-tripeptide--D-alanyl-D-alanine ligase (EC 6.3.2.10). Genes: murF (G6N74_07965, A0A7C9R611)
  D-alanyl-D-alanine + UDP-N-acetyl-alpha-D-muramoyl-L-alanyl-gamma-D-glutamyl-meso-2,6-diaminopimelate + ATP = UDP-N-acetyl-alpha-D-muramoyl-L-alanyl-gamma-D-glutamyl-meso-2,6-diaminopimeloyl-D-alanyl-D-alanine + ADP + phosphate + H(+) [RHEA:28374]
Member: phospho-N-acetylmuramoyl-pentapeptide-transferase (EC 2.7.8.13). Genes: mraY (G6N74_07960, A0A7C9R6E4)
  UDP-N-acetyl-alpha-D-muramoyl-L-alanyl-gamma-D-glutamyl-meso-2,6-diaminopimeloyl-D-alanyl-D-alanine + di-trans,octa-cis-undecaprenyl phosphate = di-trans,octa-cis-undecaprenyl diphospho-N-acetyl-alpha-D-muramoyl-L-alanyl-D-glutamyl-meso-2,6-diaminopimeloyl-D-alanyl-D-alanine + UMP [RHEA:28386]
Member: undecaprenyldiphospho-muramoylpentapeptide beta-N-acetylglucosaminyltransferase (EC 2.4.1.227). Genes: murG (G6N74_07945, A0A7C9R8R2)
  di-trans,octa-cis-undecaprenyl diphospho-N-acetyl-alpha-D-muramoyl-L-alanyl-D-glutamyl-meso-2,6-diaminopimeloyl-D-alanyl-D-alanine + UDP-N-acetyl-alpha-D-glucosamine = di-trans,octa-cis-undecaprenyl diphospho-[N-acetyl-alpha-D-glucosaminyl-(1->4)]-N-acetyl-alpha-D-muramoyl-L-alanyl-D-glutamyl-meso-2,6-diaminopimeloyl-D-alanyl-D-alanine + UDP + H(+) [RHEA:31227]
Other members. Genes: G6N74_00635 (A0A7C9R3W8), G6N74_02855 (A0A7C9R517), G6N74_02665 (A0A7C9R598), G6N74_04825 (A0A7C9R5H5), G6N74_17435 (A0A7C9R8L9), G6N74_21345 (A0A7C9RA30), G6N74_23080 (A0A7C9RDE7), G6N74_00170 (A0A7C9V8T8), G6N74_05805 (A0A7C9VAQ0), G6N74_09355 (A0A7C9VBQ0), G6N74_28085 (A0A7C9VBT3), G6N74_09345 (A0A7C9VCR7), murJ (G6N74_17395, A0A7C9VD21), G6N74_15290 (A0A7C9VDB0), G6N74_14470 (A0A7C9VDR8), G6N74_25165 (A0A7C9VEX1)

Pathway: peptidoglycan biosynthesis (cell wall biogenesis) in Mesorhizobium zhangyense.
